Organism: Batrachochytrium dendrobatidis JAM81. Proteins placed by automatic annotation (unreviewed entries).

Other members. Genes: BATDEDRAFT_9124 (F4NTC0)

Pathway: 7,8-dihydroneopterin triphosphate biosynthesis (cofactor biosynthesis) in Batrachochytrium dendrobatidis JAM81.
